MapMan bin: RNA biosynthesis > RNA polymerase II-dependent transcription > transcription initiation > TFIIe basal transcription factor heterodimer
Species: Saccharum spontaneum
Database: MapMan bin assignment (PLAZA 5.0)
Identifier: 15.3.3.3
Parent bin: RNA biosynthesis > RNA polymerase II-dependent transcription > transcription initiation
Child terms with annotated genes: RNA biosynthesis > RNA polymerase II-dependent transcription > transcription initiation > TFIIe basal transcription factor heterodimer > subunit alpha (5); RNA biosynthesis > RNA polymerase II-dependent transcription > transcription initiation > TFIIe basal transcription factor heterodimer > subunit beta (2)

RNA biosynthesis > RNA polymerase II-dependent transcription > transcription initiation > TFIIe basal transcription factor heterodimer > subunit alpha (5):
- Sspon.01G0017260-1A
- Sspon.01G0017260-2D
- Sspon.01G0050130-1B
- Sspon.08G0013530-1A
- Sspon.08G0013530-2B

RNA biosynthesis > RNA polymerase II-dependent transcription > transcription initiation > TFIIe basal transcription factor heterodimer > subunit beta (2):
Sspon.05G0004650-1A, Sspon.05G0004650-2D
